Vedolizumab therapy for inflammatory bowel disease
Mus musculus pathway, WikiPathways WP5512
This pathway was inferred from Homo sapiens pathway WP5512.gpml (WP5512_r140911) with a 100.0% conversion rate.
Classified as: inflammatory bowel disease; ulcerative colitis; endothelial cell of vascular tree; Crohn's disease; lymphocyte

"Vedolizumab is a humanized monoclonal antibody with a predominantly gastrointestinal effect. It specifically inhibits leucocyte integrin α4β7, thus preventing its interaction with mucosal vascular addressin cell adhesion molecule 1 (MAdCAM-1), which is involved in the migration of lymphocytes from the blood stream to the intestinal tissue. Vedolizumab is indicated in the treatment of moderate to severe active Crohn's disease and ulcerative colitis in adult patients with poor response, loss of response, or intolerance to conventional treatment or to tumour necrosis factor alpha (TNF-α) antagonists."  Inspired by Figure 1 in https://pubmed.ncbi.nlm.nih.gov/31470005/.  Vedolizumab is also known by its trade name, Entyvio.

Steps of the pathway:
- Vedolizumab binds Itga4:Itgb7 complex
- Vedolizumab -| Adhesion and activation [nucleus]
- Vedolizumab -| Migration to intestinal mucosa [nucleus]
- Madcam1 binds Itga4:Itgb7 complex
- Sele binds Selplg [nucleus]
- Vcam1 [nucleus] binds Itga4:Itgb1 complex
- Icam1 binds Itga2:Itgb2l complex

Also drawn, without a connecting line: Selplg; Selplg [nucleus]; Sele

Gene products (10): Itga4, Itgb7, Itgb1, Itga2, Itgb2l, Selplg, Sele, Icam1, Vcam1, Madcam1

Small molecules: Vedolizumab

Diagram labels: Intestinal tissue; Blood stream; Capture; Rolling; Lymphocyte; Vascular endothelium; Vascular endothelial cell
References:
- Eugeni Domenecha et al. (2016) Efficacy and safety of vedolizumab in the treatment of ulcerative colitis Gastroenterologia y Hepatologia.